One subsystem of AGORA2 Pseudomonas aeruginosa MPAO1 P2, a genome-scale metabolic model of Pseudomonas aeruginosa MPAO1 P2, version 2.01: 30 reactions and 55 genes.
Reactions are grouped by the subsystem they have in other AGORA2 strains.

1. N-Formyl-L-methionylaminoacyl-tRNA amidohydrolase
   H2O + N-Formyl-L-methionylaminoacyl-tRNA <-> Formate + H+ + L-Methionylaminoacyl-tRNA  (cytoplasm)
   Genes: O1Q_RS32855

2. 2-Hydroxy-3-keto-5-methylthiopentenyl-1-phosphate isomerase, EC 5.3.2.5
   2-Hydroxy-3-keto-5-methylthiopentenyl-1-phosphate -> 2,3-diketo-5-methylthio-1-phosphopentane  (cytoplasm)
   Genes: O1Q_RS55810

3. Acireductone Synthase (Homo Sapiens)
   2,3-diketo-5-methylthio-1-phosphopentane + H2O -> 1,2-Dihydroxy-5-(Methylthio)Pent-1-En-3-One + H+ + phosphate  (cytoplasm)
   Genes: O1Q_RS55810

4. Acireductone Dixoygenase 1 (Homo Sapiens)
   1,2-Dihydroxy-5-(Methylthio)Pent-1-En-3-One + O2 -> 2-keto-4-methylthiobutyrate + Formate + H+  (cytoplasm)
   Genes: O1Q_RS55805

5. 2-keto-4-methylthiobutyrate transamination, EC 2.6.1.5, 2.6.1.57
   2-keto-4-methylthiobutyrate + L-glutamate -> 2-Oxoglutarate + L-methionine  (cytoplasm)
   Genes: O1Q_RS35005

6. Methionine Adenosyltransferase, EC 2.5.1.6
   ATP + H2O + L-methionine -> S-Adenosyl-L-methionine + phosphate + Diphosphate  (cytoplasm)
   Genes: O1Q_RS39930

7. Methyltransferase, EC 2.1.1.-
   5 Methyltetrahydropteroyltri L glutamate + S-Adenosyl-L-homocysteine + H+ <-> S-Adenosyl-L-methionine + Tetrahydropteroyltri L glutamate  (cytoplasm)
   Genes: O1Q_RS53710 or WP_003114925.1

8. S-adenosyl-L-methionine:(S)-coclaurine-N-methyltransferase
   S-Adenosyl-L-methionine + (S)-Coclaurine <-> S-Adenosyl-L-homocysteine + H+ + (S)-N-Methylcoclaurine  (cytoplasm)
   Genes: O1Q_RS39130 or WP_003113340.1

9. Adenosylhomocysteinase, EC 3.3.1.1
   S-Adenosyl-L-homocysteine + H2O <-> Adenosine + L-homocysteine  (cytoplasm)
   Genes: WP_003099900.1 or O1Q_RS52835 or O1Q_RS55770 or O1Q_RS40345 or O1Q_RS34770

10. O-Acetyl-L-homoserine acetate-lyase, EC 2.5.1.49
   O-Acetyl-L-homoserine + Reduced thioredoxin + thiosulfate(2-) <-> Acetate + H+ + L-homocysteine + Sulfite + Oxidized thioredoxin  (cytoplasm)
   Genes: O1Q_RS47840 or O1Q_RS47850 or O1Q_RS40900 or O1Q_RS58365

11. cysteine synthase (Thiosulfate), EC 2.5.1.47
   O-Acetyl-L-serine + Reduced thioredoxin + thiosulfate(2-) <-> Acetate + L-cysteine + H+ + Sulfite + Oxidized thioredoxin  (cytoplasm)
   Genes: O1Q_RS51370 or WP_003113282.1 or O1Q_RS37890 or O1Q_RS54755

12. Cysteine Desulfhydrase, EC 4.4.1.1
   L-cysteine + H2O -> Hydrogen sulfide + Ammonium + Pyruvate  (cytoplasm)
   Genes: O1Q_RS52675 or WP_003100953.1

13. O-acetylhomoserine (thiol)-lyase, EC 2.5.1.49
   O-Acetyl-L-homoserine + Hydrogen sulfide -> Acetate + H+ + L-homocysteine  (cytoplasm)
   Genes: O1Q_RS47840 or O1Q_RS47850 or O1Q_RS40900 or O1Q_RS58365

14. Cystathionine Beta-Synthase, EC 4.2.1.22
   L-homocysteine + L-serine -> L-cystathionine + H2O  (cytoplasm)
   Genes: O1Q_RS52670 or WP_003100955.1 or WP_003100955.1 or O1Q_RS52670

15. Cystathionine G-Lyase, EC 4.4.1.1
   L-cystathionine + H2O -> 2-Oxobutanoate + L-cysteine + Ammonium  (cytoplasm)
   Genes: WP_003100953.1 or O1Q_RS52675

16. 5-MethyltetrahydrofolateL-homocysteine S-methyltransferase, EC 2.1.1.13
   5-Methyltetrahydrofolate + L-homocysteine <-> H+ + L-methionine + 5,6,7,8-Tetrahydrofolate  (cytoplasm)
   Genes: O1Q_RS42625

17. L-methionine-S-oxide reductase, reversible, EC 1.8.4.13, 1.8.4.14
   L-Methionine Sulfoxide + Reduced thioredoxin <-> H2O + L-methionine + Oxidized thioredoxin  (cytoplasm)
   Genes: O1Q_RS40935

18. 5 methyltetrahydropteroyltriglutamate homocysteine S methyltransferase, EC 2.1.1.14
   5 Methyltetrahydropteroyltri L glutamate + L-homocysteine -> L-methionine + Tetrahydropteroyltri L glutamate  (cytoplasm)
   Genes: O1Q_RS53710 or WP_003114925.1

19. cysteine synthase, EC 2.5.1.47
   O-Acetyl-L-serine + Hydrogen sulfide -> Acetate + L-cysteine + H+  (cytoplasm)
   Genes: O1Q_RS51370 or O1Q_RS37890 or WP_003113282.1 or O1Q_RS54755 or WP_003102419.1 or O1Q_RS30770

20. O-succinylhomoserine lyase (H2S), irreversible, EC 4.2.99.9
   Hydrogen sulfide + O-Succinyl-L-homoserine -> H+ + L-homocysteine + Succinate  (cytoplasm)
   Genes: WP_003113933.1 or O1Q_RS40900 or O1Q_RS58365

21. 3-sulfolactate bisulfite-lyase
   3-Sulfolactate <-> H+ + Pyruvate + Sulfite  (cytoplasm)
   Genes: O1Q_RS47515 or WP_003112706.1 or WP_003101793.1 or O1Q_RS45585 or WP_003112890.1 or O1Q_RS32095 or WP_003113333.1

22. 3-Mercaptopyruvate:Cyanide Sulfurtransferase, EC 2.8.1.2
   3-mercaptopyruvate + Sulfite -> Pyruvate + thiosulfate(2-)  (cytoplasm)
   Genes: O1Q_RS40165 or WP_003103330.1

23. S-adenosyl-L-methionine:S-adenosyl-L-methionine 3-amino-3-carboxypropyltransferase
   3 S-Adenosyl-L-methionine <-> 3 5-Methylthioadenosine + 4 H+ + Nicotianamine  (cytoplasm)
   Genes: O1Q_RS37890 or WP_003113282.1 or O1Q_RS51370 or O1Q_RS54755

24. homoserine O-trans-acetylase, EC 2.3.1.31
   Acetyl-CoA + L-homoserine <-> O-Acetyl-L-homoserine + CoA  (cytoplasm)
   Genes: O1Q_RS52625 or WP_003084535.1 or O1Q_RS34160

25. homoserine O-succinyltransferase, EC 2.3.1.46
   L-homoserine + Succinyl-CoA -> CoA + O-Succinyl-L-homoserine  (cytoplasm)
   Genes: WP_003112337.1

26. 3-Mercaptolactate:NAD+ Oxidoreductase, EC 1.1.1.27
   3-Mercaptolactate + NAD+ <-> H+ + 3-mercaptopyruvate + NADH  (cytoplasm)
   Genes: O1Q_RS50155 or O1Q_RS57465

27. 3-Mercaptopyruvate Sulfurtransferase, EC 2.8.1.2
   hydrogen cyanide + 3-mercaptopyruvate -> H+ + Pyruvate + thiocyanate  (cytoplasm)
   Genes: O1Q_RS40165 or WP_003103330.1

28. RE3009C
   Phosphoadenosine phosphosulfate + Reduced thioredoxin -> 2 H+ + adenosine 3,5-bismonophosphate(4-) + Sulfite + Oxidized thioredoxin  (cytoplasm)
   Genes: O1Q_RS42140 and O1Q_RS42140

29. Serine acetyltransferase (EC 2.3.1.30)
   Acetyl-CoA + L-serine -> O-Acetyl-L-serine + CoA  (cytoplasm)
   Genes: WP_003100615.1 or WP_003106154.1 or O1Q_RS34915 or O1Q_RS51375

30. L-Serine Ammonia-Lyase Ec:4.3.1.17
   L-serine -> Ammonium + Pyruvate  (cytoplasm)
   Genes: WP_003111339.1 or WP_003113084.1 or ((O1Q_RS52490 or O1Q_RS59025) and (O1Q_RS52490 or O1Q_RS59025))

Subsystem: Methionine and cysteine metabolism